NAD Metabolism in Kushneria avicenniae DSM 23439
Subsystem of EMBL GEMs Kushneria avicenniae DSM 23439, a genome-scale metabolic model of Kushneria avicenniae DSM 23439. It holds 4 reactions and 3 genes.
The model file names no subsystems; reactions are grouped by the subsystem or pathway that their identifiers have in BiGG, VMH, KEGG or MetaCyc, so a group may be only a fragment of its pathway.

1. Nicotinate-mononucleotide adenylyltransferase, EC 6.3.5.1
   ATP + Deamino-NAD+ + L-Glutamine + H2O → AMP + L-Glutamate + H+ + NAD+ + Diphosphate  (cytosol)
   Genes: WP_090134864.1 or WP_090135963.1

2. Nicotinamide ribonucleotide phosphohydrolase, EC 3.1.3.5
   H2O + NMN → Phosphate + N Ribosylnicotinamide C11H15N2O5  (cytosol)
   Genes: WP_090130548.1

3. Nicotinate D-ribonucleotide synthase (ATP), EC 2.7.1.173
   ATP + Nicotinate D-ribonucleoside → ADP + H+ + Nicotinate D-ribonucleotide  (cytosol)
   Genes: WP_090130548.1

4. 5'-nucleotidase, EC 3.1.3.5
   H2O + Nicotinate D-ribonucleotide → Phosphate + Nicotinate D-ribonucleoside  (cytosol)